Organism: Vaccinium macrocarpon
Source: MapMan bin assignment (PLAZA 5.0)

Component SR-alpha (3):
vmacro05439, vmacro16797, vmacro22593

Component SR-beta (1):
vmacro01152

MapMan bin: Protein translocation > endoplasmic reticulum > co-translational insertion system > SRP (signal recognition particle) receptor complex
Identifier: 23.3.1.2
Parent bin: Protein translocation > endoplasmic reticulum > co-translational insertion system
Child terms with annotated genes: Protein translocation > endoplasmic reticulum > co-translational insertion system > SRP (signal recognition particle) receptor complex > component SR-alpha (3); Protein translocation > endoplasmic reticulum > co-translational insertion system > SRP (signal recognition particle) receptor complex > component SR-beta (1)
